One subsystem of EMBL GEMs Curtobacterium ammoniigenes NBRC 101786, a genome-scale metabolic model of Curtobacterium ammoniigenes NBRC 101786: 3 reactions and 1 gene.
The model file names no subsystems; reactions are grouped by the subsystem or pathway that their identifiers have in BiGG, VMH, KEGG or MetaCyc, so a group may be only a fragment of its pathway.

- ATP + Deamino-NAD+ + L-Glutamine + H2O → AMP + L-Glutamate + H+ + NAD+ + Diphosphate in the cytosol. Nicotinate-mononucleotide adenylyltransferase (EC 6.3.5.1), encoded by WP_066521128.1.
- H2O + NMN → Phosphate + N Ribosylnicotinamide C11H15N2O5 in the cytosol. Nicotinamide ribonucleotide phosphohydrolase (EC 3.1.3.5), no gene assigned.
- Phosphate + N Ribosylnicotinamide C11H15N2O5 ⇌ H+ + Nicotinamide + Alpha-D-Ribose 1-phosphate in the cytosol. Purine nucleoside phosphorylase (EC 2.4.2.1), no gene assigned.

Subsystem: NAD Metabolism